One subsystem of Path2Models BMID000000140829, a genome-scale metabolic model of Borrelia garinii (strain PBi): 12 reactions and 6 genes.
The model assigns no subsystems; reactions are grouped by the KEGG pathway of their KEGG reaction, so a group may be only a fragment of its pathway. Arrows are two-way because the pipeline did not curate directions.

- H(+) + CoA + ADP <=> ATP + 3'-dephospho-CoA(2-) in the intracellular. ATP:dephospho-CoA 3'-phosphotransferase (EC 2.7.1.24), encoded by coaE [BG0557].
- H(+) + ATP + D-pantetheine 4'-phosphate <=> diphosphate(3-) + 3'-dephospho-CoA(2-) in the intracellular. ATP:pantetheine-4'-phosphate adenylyltransferase (EC 2.7.7.3), encoded by coaD [BG0724].
- H2O + 3'-dephospho-CoA(2-) <=> 2 H(+) + AMP + D-pantetheine 4'-phosphate in the intracellular. Dephospho-CoA nucleotidohydrolase (EC 3.6.1.9), encoded by coaD [BG0724].
- H(+) + D-pantetheine 4'-phosphate + ADP <=> pantetheine + ATP in the intracellular. ATP:pantothenate 4'-phosphotransferase (EC 2.7.1.33, 2.7.1.34), encoded by BG_RS02605 [BG0536].
- H(+) + N-[(R)-4-phosphonatopantothenoyl]-L-cysteinate <=> CO(2) + D-pantetheine 4'-phosphate in the intracellular. N-[(R)-4'-Phosphopantothenoyl]-L-cysteine carboxy-lyase (EC 4.1.1.36), encoded by coaBC [BG0838].
- H2O + holo-[acyl-carrier protein] <=> apo-[acyl-carrier protein] + D-pantetheine 4'-phosphate in the intracellular. [Acyl-carrier-protein] 4'-pantetheine-phosphohydrolase (EC 3.1.4.14), no gene assigned.
- CoA + apo-[acyl-carrier protein] <=> adenosine 3',5'-bisphosphate + holo-[acyl-carrier protein] in the intracellular. CoA:apo-[acyl-carrier-protein] pantetheinephosphotransferase (EC 2.7.8.-, 2.7.8.7), encoded by BG_RS00050 [BG0010] or MetaCyc_BG0010_MONOMER.
- H(+) + diphosphate(3-) + AMP + N-[(R)-4-phosphonatopantothenoyl]-L-cysteinate <=> ATP + (R)-4'-phosphopantothenate + L-cysteine zwitterion in the intracellular. (R)-4'-Phosphopantothenate:L-cysteine ligase (EC 6.3.2.5), encoded by coaBC [BG0838].
- (R)-4'-phosphopantothenate + L-cysteine zwitterion + CTP(3-) <=> H(+) + diphosphate(3-) + CMP + N-[(R)-4-phosphonatopantothenoyl]-L-cysteinate in the intracellular. (R)-4'-Phosphopantothenate:L-cysteine ligase (EC 6.3.2.5), encoded by coaBC [BG0838].
- H(+) + N-[(R)-4-phosphonatopantothenoyl]-L-cysteinate + ADP <=> ATP + N-[(R)-pantothenoyl]-L-cysteinate in the intracellular. ATP:pantothenate 4'-phosphotransferase (EC 2.7.1.33), encoded by BG_RS02605 [BG0536].
- H(+) + (R)-4'-phosphopantothenate + ADP <=> ATP + (R)-pantothenate in the intracellular. ATP:pantothenate 4'-phosphotransferase (EC 2.7.1.33), encoded by BG_RS02605 [BG0536].
- 3-methyl-2-oxobutanoate + L-glutamate <=> L-valine zwitterion + 2-oxoglutarate in the intracellular. L-Valine:2-oxoglutarate aminotransferase (EC 2.6.1.42, 2.6.1.6), no gene assigned.

Subsystem: Pantothenate and CoA biosynthesis